Organism: Mus musculus (translated from human by orthology)

Regulation collected from pathway and interaction resources:
- Atm (Serine-protein kinase ATM) acts on [this gene product] [SPIKE; PMID 17525332]
- Mdm2 (E3 ubiquitin-protein ligase Mdm2) activates [this gene product] [SIGNOR; PMID 24980433]
- Signalling regulators without a cited paper, each acts on [this gene product]: Chek1 [HPRD, PhosphoSite, iPTMnet, phosphoELM]
- Phosphorylation at Ser80 by Chek1 [HPRD, PhosphoSite, phosphoELM]
- Binding partners, no direction known: Bcs1l [HPRD, SPIKE; PMID 16169070]; Csnk2a1 [HINT, IntAct; PMID 32707033, 35271311, 22113938]; Eif3e [HPRD, SPIKE; PMID 16169070]; Fadd [HPRD, SPIKE; PMID 16169070]; Git1 [HPRD, SPIKE; PMID 16169070]; Hsp90ab1 [HPRD, SPIKE; PMID 16169070]; Hspa5 [HPRD, SPIKE; PMID 16169070]; Ido1 [HPRD, InnateDB, SPIKE; PMID 16169070]; Itgb3bp [HPRD, SPIKE; PMID 16169070]; Mks1 [HPRD, SPIKE; PMID 16169070, 17145710]; Mrpl4 [HPRD, SPIKE; PMID 16169070]; Nrxn2 [HPRD, SPIKE; PMID 16169070]; Nrxn2 [HPRD, SPIKE; PMID 16169070]; Pafah1b3 [HPRD, SPIKE; PMID 16169070]; Pin1 [HPRD, SPIKE; PMID 16169070, 16713569]; Pin1rt1 [HPRD, SPIKE; PMID 16169070, 16713569]; Pola2 [HPRD, SPIKE; PMID 16169070]; Prf1 [HPRD, SPIKE; PMID 16169070]; Ptpn23 [HPRD, SPIKE; PMID 16169070]; Rae1 [HPRD, SPIKE; PMID 16169070]; Spaca9 [HPRD, SPIKE; PMID 16169070]; Sptan1 [HPRD, SPIKE; PMID 16169070]; Tmem9b [HPRD, SPIKE; PMID 16169070, 17145710]; Tpi1 [HPRD, SPIKE; PMID 16169070]; Trdmt1 [HPRD, SPIKE; PMID 16169070]; Vdac3 [HPRD, SPIKE; PMID 16169070]

Target: Ddx24
Identifier: Q9ESV0
Protein name: ATP-dependent RNA helicase DDX24